Chloroalkane and chloroalkene degradation - Pendulispora albinea
KEGG pathway palj00625
Organism: Pendulispora albinea (Prokaryotes > Bacteria > Myxococcota > Pendulispora)
Projected from a reference pathway through KEGG orthologs, so not all of it need apply to this organism.
Only part of this genome's gene assignments is listed here.
Class: Metabolism > Xenobiotics biodegradation and metabolism

Reactions:
Chloroacetaldehyde => Chloroacetic acid. Chloroacetaldehyde + NAD+ + H2O <=> Chloroacetic acid + NADH + H+ (R05286, EC 1.2.1.3). Catalysed by aldehyde dehydrogenase (NAD+): LZC94_26545.
trans-3-Chloro-2-propene-1-ol => trans-3-Chloroallyl aldehyde. trans-3-Chloro-2-propene-1-ol + NAD+ <=> trans-3-Chloroallyl aldehyde + NADH + H+ (R05233, EC 1.1.1.1). Catalysed by alcohol dehydrogenase, propanol-preferring: LZC94_09325.
trans-3-Chloroallyl aldehyde => trans-3-Chloroacrylic acid. trans-3-Chloroallyl aldehyde + H2O <=> trans-3-Chloroacrylic acid + 2 H+ (R05237, EC 1.2.1.3). Catalysed by aldehyde dehydrogenase (NAD+): LZC94_26545.
cis-3-Chloro-2-propene-1-ol => cis-3-Chloroallyl aldehyde. cis-3-Chloro-2-propene-1-ol + NAD+ <=> cis-3-Chloroallyl aldehyde + NADH + H+ (R05234, EC 1.1.1.1). Catalysed by alcohol dehydrogenase, propanol-preferring: LZC94_09325.
cis-3-Chloroallyl aldehyde => cis-3-Chloroacrylic acid. cis-3-Chloroallyl aldehyde + H2O <=> cis-3-Chloroacrylic acid + 2 H+ (R05238, EC 1.2.1.3). Catalysed by aldehyde dehydrogenase (NAD+): LZC94_26545.
